Pathway: Caprolactam degradation - Roseateles sp. DAIF2
KEGG pathway kia00930
Organism: Roseateles sp. DAIF2 (Prokaryotes > Bacteria > Betaproteobacteria > Roseateles)
Derived from the reference map by orthology, which does not show that the pathway is active here.
Class: Metabolism > Xenobiotics biodegradation and metabolism

## Reactions
5-Carboxy-2-pentenoyl-CoA => (3S)-3-Hydroxyadipyl-CoA. 5-Carboxy-2-pentenoyl-CoA + H2O <=> (3S)-3-Hydroxyadipyl-CoA (R06942, EC 4.2.1.17). Catalysed by enoyl-CoA hydratase: G8A07_07025; 3-hydroxyacyl-CoA dehydrogenase / enoyl-CoA hydratase / 3-hydroxybutyryl-CoA epimerase: G8A07_05670.
(3S)-3-Hydroxyadipyl-CoA => 3-Oxoadipyl-CoA. (3S)-3-Hydroxyadipyl-CoA + NAD+ <=> 3-Oxoadipyl-CoA + NADH + H+ (R06941, EC 1.1.1.35). Catalysed by 3-hydroxyacyl-CoA dehydrogenase / enoyl-CoA hydratase / 3-hydroxybutyryl-CoA epimerase: G8A07_05670.
